# RNA processing > organelle machinery > RNA homeostasis > plastidial mRNA stabilisation

Organism: Solanum lycopersicum
Source: MapMan bin assignment (MapMan store resource 539)

RNA processing > organelle machinery > RNA homeostasis > plastidial mRNA stabilisation > ribonucleoprotein (CP29) (2):
LOC101245790, LOC101255645

RNA processing > organelle machinery > RNA homeostasis > plastidial mRNA stabilisation > mRNA chaperone (RLSB/BSF) (1):
- LOC101263198 (protein PIGMENT DEFECTIVE 338, chloroplastic)

RNA processing > organelle machinery > RNA homeostasis > plastidial mRNA stabilisation > stability factor (CRP1) (1):
LOC101245385

RNA processing > organelle machinery > RNA homeostasis > plastidial mRNA stabilisation > ribonucleoprotein (CP31) (1):
- LOC101250878 (28 kDa ribonucleoprotein, chloroplastic)

RNA processing > organelle machinery > RNA homeostasis > plastidial mRNA stabilisation > ribonucleoprotein (CP33a) (1):
- LOC101261547 (33 kDa ribonucleoprotein, chloroplastic)

RNA processing > organelle machinery > RNA homeostasis > plastidial mRNA stabilisation > ribonucleoprotein (CP33b) (1):
LOC101245785

RNA processing > organelle machinery > RNA homeostasis > plastidial mRNA stabilisation > stability factor (HCF107) (1):
- LOC101251873 (protein high chlorophyll fluorescent 107)

RNA processing > organelle machinery > RNA homeostasis > plastidial mRNA stabilisation > stability factor (HCF152) (1):
Solyc09g007320

RNA processing > organelle machinery > RNA homeostasis > plastidial mRNA stabilisation > stability factor (PPR10) (2):
LOC101245210, LOC101263225

RNA processing > organelle machinery > RNA homeostasis > plastidial mRNA stabilisation > stability factor (PPR287) (1):
LOC101251698

RNA processing > organelle machinery > RNA homeostasis > plastidial mRNA stabilisation > stability factor (SVR7) (1):
LOC101264082

Identifier: 16.6.3.3
Parent bin: RNA processing > organelle machinery > RNA homeostasis
Child terms with annotated genes: RNA processing > organelle machinery > RNA homeostasis > plastidial mRNA stabilisation > ribonucleoprotein (CP29) (2); RNA processing > organelle machinery > RNA homeostasis > plastidial mRNA stabilisation > mRNA chaperone (RLSB/BSF) (1); RNA processing > organelle machinery > RNA homeostasis > plastidial mRNA stabilisation > stability factor (CRP1) (1); RNA processing > organelle machinery > RNA homeostasis > plastidial mRNA stabilisation > ribonucleoprotein (CP31) (1); RNA processing > organelle machinery > RNA homeostasis > plastidial mRNA stabilisation > ribonucleoprotein (CP33a) (1); RNA processing > organelle machinery > RNA homeostasis > plastidial mRNA stabilisation > ribonucleoprotein (CP33b) (1); RNA processing > organelle machinery > RNA homeostasis > plastidial mRNA stabilisation > stability factor (HCF107) (1); RNA processing > organelle machinery > RNA homeostasis > plastidial mRNA stabilisation > stability factor (HCF152) (1); RNA processing > organelle machinery > RNA homeostasis > plastidial mRNA stabilisation > stability factor (PPR10) (2); RNA processing > organelle machinery > RNA homeostasis > plastidial mRNA stabilisation > stability factor (PPR287) (1); RNA processing > organelle machinery > RNA homeostasis > plastidial mRNA stabilisation > stability factor (SVR7) (1)
